Valine, leucine and isoleucine degradation - Flavobacterium oryzicola
KEGG pathway foy00280
Organism: Flavobacterium oryzicola (Prokaryotes > Bacteria > Bacteroidota > Flavobacterium)
Genes are placed on KEGG's reference pathway by orthology. The organism may not use every step.
Only part of this genome's gene assignments is listed here.
Class: Metabolism > Amino acid metabolism

## Reactions
Enzyme N6-(dihydrolipoyl)lysine => Enzyme N6-(lipoyl)lysine. Enzyme N6-(dihydrolipoyl)lysine + NAD+ <=> Enzyme N6-(lipoyl)lysine + NADH + H+ (R07618, EC 1.8.1.4). Catalysed by dihydrolipoyl dehydrogenase: lpdA (PQ463_00210), lpdA (PQ463_11105).
(R)-Methylmalonyl-CoA <=> Succinyl-CoA (R00833, EC 5.4.99.2). Catalysed by methylmalonyl-CoA mutase: scpA (PQ463_13225).
